Organism: Psychrosphaera aestuarii PSC101, genome GCF_017948405.1 (Gammaproteobacteria); 17 of 23 orthologous groups of one pathway present.

- AroG2, 3-deoxy-D-arabino-heptulosonate 7-phosphate (DAHP) synthase (COG3200; EC 2.5.1.54): J9318_RS08635 (WP_210559540.1, 448 aa)
- AroB, 3-dehydroquinate synthetase (COG0337; EC 4.2.3.4): J9318_RS13115 (WP_210560329.1, 355 aa)
- AroQ, 3-dehydroquinate dehydratase (COG0757; EC 4.2.1.10): J9318_RS02890 (WP_210561048.1, 150 aa)
- AroE, Shikimate 5-dehydrogenase (COG0169; EC 1.1.1.25): J9318_RS01635 (WP_210560777.1, 268 aa)
- AroK, Shikimate kinase (COG0703; EC 2.7.1.71): J9318_RS13120 (WP_155696334.1, 172 aa)
- AroA, 5-enolpyruvylshikimate-3-phosphate synthase (COG0128; EC 2.5.1.19): J9318_RS08275 (WP_210562413.1, 430 aa)
- AroC, Chorismate synthase (COG0082; EC 4.2.3.5): J9318_RS05490 (WP_210562056.1, 364 aa)
- PheA, Chorismate mutase (COG1605; EC 5.4.99.5): J9318_RS04415 (WP_244731877.1, 376 aa), J9318_RS05365 (WP_210562033.1, 390 aa)
- PheA2, Prephenate dehydratase (COG0077; EC 4.2.1.51): J9318_RS05365 (WP_210562033.1, 390 aa)
- TyrA, Prephenate dehydrogenase (COG0287; EC 1.3.1.12): J9318_RS04415 (WP_244731877.1, 376 aa)
- TrpE, Anthranilate/para-aminobenzoate synthases component I (COG0147): J9318_RS07185 (WP_210559282.1, 465 aa), J9318_RS08105 (WP_210559443.1, 542 aa)
- PabA, Anthranilate/para-aminobenzoate synthase component II (glutamine amidotransferase) (COG0512): J9318_RS08100 (WP_210559442.1, 200 aa), J9318_RS12805 (WP_210560278.1, 194 aa)
- TrpD, Anthranilate phosphoribosyltransferase glycosyltransferase domain (COG0547; EC 2.4.2.18): J9318_RS08095 (WP_210559441.1, 340 aa)
- TrpF, Phosphoribosylanthranilate isomerase (COG0135; EC 5.3.1.24): J9318_RS08090 (WP_210559440.1, 496 aa)
- TrpC, Indole-3-glycerol phosphate synthase (COG0134; EC 4.1.1.48): J9318_RS08090 (WP_210559440.1, 496 aa)
- TrpA, Tryptophan synthase alpha chain (COG0159; EC 4.2.1.20): J9318_RS08080 (WP_210559438.1, 269 aa)
- TrpB, Tryptophan synthase beta chain (COG0133; EC 4.2.1.20): J9318_RS08085 (WP_210559439.1, 406 aa)
Not found in this genome: AroGA (COG2876), AroG1 (COG0722), AroD (COG0710), AroK2 (COG1685), AroH (COG4401), TrpB2 (COG1350)

Pathway or system: Aromatic amino acid biosynthesis.
